A KEGG organism pathway
Organism: Musca domestica (house fly) (Eukaryotes > Animals > Insects > Diptera)
The steps and any description are KEGG's general ones. This genome's genes are matched to them by orthology.

Reactions
  Paragloboside => IV4Gala-nLc4-Cer. UDP-D-galactose + Paragloboside <=> UDP + IV4Gala-nLc4-Cer (R11375, EC 2.4.1.228). Catalysed by lactosylceramide 4-alpha-galactosyltransferase: 101898147.

Name of this pathway: Glycosphingolipid biosynthesis - lacto and neolacto series - Musca domestica (house fly)
KEGG pathway mde00601
Class: Metabolism > Glycan biosynthesis and metabolism
